Organism: Actinotalea fermentans. Proteins placed by automatic annotation (unreviewed entries).

Other members. Genes: AFE02nite_06540 (A0A511YUP9), AFE02nite_10260 (A0A511YVR2)

Pathway: phospholipid metabolism (lipid metabolism) in Actinotalea fermentans.
